# DSG4
Organism: Macaca mulatta

Receptors in cell-cell communication lists:
- DSC1: listed by ConnectomeDB2025; inferred from the human pair; PMID 27298358